L-proline biosynthesis in Levilactobacillus hammesii DSM 16381

Class: Amino-acid biosynthesis. Proteins placed by automatic annotation (unreviewed entries).

Sub-pathway: L-proline from L-glutamate 5-semialdehyde
Step 1 of 1: pyrroline-5-carboxylate reductase (EC 1.5.1.2). Genes: proC (FD28_GL002253, A0A0R1UQ41)
  L-proline + NAD(+) = (S)-1-pyrroline-5-carboxylate + NADH + 2 H(+) [RHEA:14105]
  L-proline + NADP(+) = (S)-1-pyrroline-5-carboxylate + NADPH + 2 H(+) [RHEA:14109]
